# Basal transcription factors - Trichogramma pretiosum
KEGG pathway tpre03022
Organism: Trichogramma pretiosum (Eukaryotes > Animals > Insects > Hymenoptera)
Projected from a reference pathway through KEGG orthologs, so not all of it need apply to this organism.
Class: Genetic Information Processing > Transcription

[Genes]
- TfIIA-L (106660016): transcription initiation factor IIA subunit 1 [K03122]
- TfIIA-S (106657618): transcription initiation factor IIA subunit 2 [K03123]
- 106660469: transcription initiation factor IIB-like [K03124]
- 106654308: transcription initiation factor IIB-like [K03124]
- Tbp (106648623): TATA-box-binding protein 1 [K03120]
- Trf (106655752): TATA-box-binding protein-like [K03120]
- Trf2 (106649793): TATA box-binding protein-like protein 1 [K03120]
- Taf1 (106659446): transcription initiation factor TFIID subunit 1 [K03125; EC 2.3.1.48, 2.7.11.1]
- Taf2 (106651095): transcription initiation factor TFIID subunit 2 [K03128]
- Taf7 (106660465): transcription initiation factor TFIID subunit 7 [K03132]
- 106655344: transcription initiation factor TFIID subunit 7-like [K03132]
- Taf8 (106658985): transcription initiation factor TFIID subunit 8-like [K14649]
- Taf3 (106648421): transcription initiation factor TFIID subunit 3 [K14650]
- Taf10 (106659180): transcription initiation factor TFIID subunit 10 [K03134]
- 106649456: transcription initiation factor TFIID subunit 5-like [K03130]
- Taf5 (106657228): transcription initiation factor TFIID subunit 5 [K03130]
- wda (106657889): TAF5-like RNA polymerase II p300/CBP-associated factor-associated factor 65 kDa subunit 5L [K03130]
- 106655479: transcription initiation factor TFIID subunit 4-like isoform X1 [K03129]
- Taf12 (106652062): transcription initiation factor TFIID subunit 12 [K03126]
- 106649381: uncharacterized protein LOC106649381 [K03131]
- 106651398: transcription initiation factor TFIID subunit 6-like [K03131]
- Taf9 (106658846): transcription initiation factor TFIID subunit 9-like [K14535]
- 106658339: transcription initiation factor TFIID subunit 9B-like [K14535]
- Taf11 (106655521): transcription initiation factor TFIID subunit 11 [K03135]
- Taf13 (106654474): transcription initiation factor TFIID subunit 13 [K03127]
- TfIIEalpha (106660596): general transcription factor IIE subunit 1 [K03136]
- TfIIEbeta (106652603): general transcription factor IIE subunit 2 [K03137]
- TfIIFalpha (106657855): general transcription factor IIF subunit 1 [K03138]
- TfIIFbeta (106650664): general transcription factor IIF subunit 2 [K03139; EC 5.6.2.-]
- 106650687: general transcription factor IIF subunit 2-like [K03139; EC 5.6.2.-]
- Tfb1 (106659822): general transcription factor IIH subunit 1 [K03141]
- Ssl1 (106651092): general transcription factor IIH subunit 2 [K03142]
- Tfb4 (106649214): general transcription factor IIH subunit 3 [K03143]
- mrn (106653100): general transcription factor IIH subunit 4 [K03144]
- hay (106650487): DNA excision repair protein haywire [K10843; EC 5.6.2.4]
- Xpd (106655087): TFIIH basal transcription factor complex helicase XPD subunit [K10844; EC 5.6.2.3]
- Tfb5 (106659682): general transcription factor IIH subunit 5 [K10845]
- Cdk7 (106660519): cyclin-dependent kinase 7 [K02202; EC 2.7.11.22, 2.7.11.23]
- Mat1 (106658852): CDK-activating kinase assembly factor MAT1 [K10842]
- CycH (106658756): cyclin-H [K06634]
